GMP biosynthesis in Danionella cerebrum

Class: Purine metabolism. Proteins placed by automatic annotation (unreviewed entries).

Other members. Genes: DNTS_011411 (A0A553PW00)
